A KEGG organism pathway
Organism: Pseudoalteromonas luteoviolacea (Prokaryotes > Bacteria > other Gammaproteobacteria > Pseudoalteromonas)
Genes are placed on KEGG's reference pathway by orthology. The organism may not use every step.

Reaction sequence 1
(1) 5-Phospho-alpha-D-ribose 1-diphosphate + L-Glutamine => 5-Phosphoribosylamine. 5-Phosphoribosylamine + Diphosphate + L-Glutamate <=> L-Glutamine + 5-Phospho-alpha-D-ribose 1-diphosphate + H2O (R01072, EC 2.4.2.14). Catalysed by amidophosphoribosyltransferase: S4054249_17065.
(2) 5-Phosphoribosylamine => 5'-Phosphoribosylglycinamide. ATP + 5-Phosphoribosylamine + Glycine <=> ADP + Orthophosphate + 5'-Phosphoribosylglycinamide (R04144, EC 6.3.4.13). Catalysed by phosphoribosylamine---glycine ligase: S4054249_18080.
(3) 5'-Phosphoribosylglycinamide => 5'-Phosphoribosyl-N-formylglycinamide. 10-Formyltetrahydrofolate + 5'-Phosphoribosylglycinamide <=> Tetrahydrofolate + 5'-Phosphoribosyl-N-formylglycinamide (R04325, EC 2.1.2.2). Catalysed by phosphoribosylglycinamide formyltransferase 1: purN (S4054249_14390). Alternatively: Formate + ATP + 5'-Phosphoribosylglycinamide <=> ADP + Orthophosphate + 5'-Phosphoribosyl-N-formylglycinamide (R06974, EC 6.3.1.21). Catalysed by phosphoribosylglycinamide formyltransferase 2: purT (S4054249_00885).
(4) 5'-Phosphoribosyl-N-formylglycinamide => 2-(Formamido)-N1-(5'-phosphoribosyl)acetamidine. ATP + 5'-Phosphoribosyl-N-formylglycinamide + L-Glutamine + H2O <=> ADP + Orthophosphate + 2-(Formamido)-N1-(5'-phosphoribosyl)acetamidine + L-Glutamate (R04463, EC 6.3.5.3). Catalysed by phosphoribosylformylglycinamidine synthase: S4054249_04675.
(5) 2-(Formamido)-N1-(5'-phosphoribosyl)acetamidine => Aminoimidazole ribotide. ATP + 2-(Formamido)-N1-(5'-phosphoribosyl)acetamidine <=> ADP + Orthophosphate + Aminoimidazole ribotide (R04208, EC 6.3.3.1). Catalysed by phosphoribosylformylglycinamidine cyclo-ligase: S4054249_14385.
(6) Aminoimidazole ribotide => 5-Carboxyamino-1-(5-phospho-D-ribosyl)imidazole. ATP + Aminoimidazole ribotide + HCO3- <=> ADP + Orthophosphate + 5-Carboxyamino-1-(5-phospho-D-ribosyl)imidazole (R07404, EC 6.3.4.18). Catalysed by 5-(carboxyamino)imidazole ribonucleotide synthase: S4054249_10275.
(7) 5-Carboxyamino-1-(5-phospho-D-ribosyl)imidazole <=> 1-(5-Phospho-D-ribosyl)-5-amino-4-imidazolecarboxylate (R07405, EC 5.4.99.18). Catalysed by 5-(carboxyamino)imidazole ribonucleotide mutase: S4054249_10270.
(8) 1-(5-Phospho-D-ribosyl)-5-amino-4-imidazolecarboxylate <=> 1-(5'-Phosphoribosyl)-5-amino-4-(N-succinocarboxamide)-imidazole. ATP + 1-(5-Phospho-D-ribosyl)-5-amino-4-imidazolecarboxylate + L-Aspartate <=> ADP + Orthophosphate + 1-(5'-Phosphoribosyl)-5-amino-4-(N-succinocarboxamide)-imidazole (R04591, EC 6.3.2.6). Catalysed by phosphoribosylaminoimidazole-succinocarboxamide synthase: S4054249_02250.
(9) 1-(5'-Phosphoribosyl)-5-amino-4-(N-succinocarboxamide)-imidazole <=> 1-(5'-Phosphoribosyl)-5-amino-4-imidazolecarboxamide. 1-(5'-Phosphoribosyl)-5-amino-4-(N-succinocarboxamide)-imidazole <=> Fumarate + 1-(5'-Phosphoribosyl)-5-amino-4-imidazolecarboxamide (R04559, EC 4.3.2.2). Catalysed by adenylosuccinate lyase: S4054249_09365.
(10) 1-(5'-Phosphoribosyl)-5-amino-4-imidazolecarboxamide => 1-(5'-Phosphoribosyl)-5-formamido-4-imidazolecarboxamide. 10-Formyltetrahydrofolate + 1-(5'-Phosphoribosyl)-5-amino-4-imidazolecarboxamide <=> Tetrahydrofolate + 1-(5'-Phosphoribosyl)-5-formamido-4-imidazolecarboxamide (R04560, EC 2.1.2.3). Catalysed by phosphoribosylaminoimidazolecarboxamide formyltransferase / IMP cyclohydrolase: purH (S4054249_18070).
(11) 1-(5'-Phosphoribosyl)-5-formamido-4-imidazolecarboxamide <=> IMP. IMP + H2O <=> 1-(5'-Phosphoribosyl)-5-formamido-4-imidazolecarboxamide (R01127, EC 3.5.4.10). Catalysed by phosphoribosylaminoimidazolecarboxamide formyltransferase / IMP cyclohydrolase: purH.

Reaction sequence 2
(1) IMP => Xanthosine 5'-phosphate. IMP + NAD+ + H2O <=> Xanthosine 5'-phosphate + NADH + H+ (R01130, EC 1.1.1.205). Catalysed by IMP dehydrogenase: S4054249_02330.
(2) Xanthosine 5'-phosphate => GMP. ATP + Xanthosine 5'-phosphate + Ammonia <=> AMP + Diphosphate + GMP (R01230, EC 6.3.5.2). Catalysed by GMP synthase (glutamine-hydrolysing): guaA (S4054249_02335). Alternatively: ATP + Xanthosine 5'-phosphate + L-Glutamine + H2O <=> AMP + Diphosphate + GMP + L-Glutamate (R01231, EC 6.3.5.2). Catalysed by GMP synthase (glutamine-hydrolysing): guaA.
(3) GMP <=> GDP. ATP + GMP <=> ADP + GDP (R00332, EC 2.7.4.8). Catalysed by guanylate kinase: S4054249_03385.
(4) GDP <=> GTP. ATP + GDP <=> ADP + GTP (R00330, EC 2.7.4.6). Catalysed by nucleoside-diphosphate kinase: S4054249_03985.

Reaction sequence 3
(1) IMP => N6-(1,2-Dicarboxyethyl)-AMP. GTP + IMP + L-Aspartate <=> GDP + Orthophosphate + N6-(1,2-Dicarboxyethyl)-AMP (R01135, EC 6.3.4.4). Catalysed by adenylosuccinate synthase: S4054249_04115.
(2) N6-(1,2-Dicarboxyethyl)-AMP => AMP. N6-(1,2-Dicarboxyethyl)-AMP <=> Fumarate + AMP (R01083, EC 4.3.2.2). Catalysed by adenylosuccinate lyase: S4054249_09365.
(3) AMP <=> ADP. ATP + AMP <=> 2 ADP (R00127, EC 2.7.4.3). Catalysed by adenylate kinase: S4054249_12270.
(4) ADP <=> ATP. ATP + NDP <=> ADP + Nucleoside triphosphate (R00331, EC 2.7.4.6). Catalysed by nucleoside-diphosphate kinase: S4054249_03985.

Reaction sequence 4
(1) ADP => dADP. dADP + Thioredoxin disulfide + H2O <=> Thioredoxin + ADP (R02017, EC 1.17.4.1). Catalysed by ribonucleoside-diphosphate reductase alpha chain: S4054249_09470; ribonucleoside-diphosphate reductase beta chain: S4054249_10750.
(2) dADP <=> dATP. ATP + dADP <=> ADP + dATP (R01137, EC 2.7.4.6). Catalysed by nucleoside-diphosphate kinase: S4054249_03985.
(3) New starting compound: GDP => dGDP. dGDP + Thioredoxin disulfide + H2O <=> GDP + Thioredoxin (R02019, EC 1.17.4.1). Catalysed by ribonucleoside-diphosphate reductase alpha chain: S4054249_09470; ribonucleoside-diphosphate reductase beta chain: S4054249_10750.
(4) dGDP <=> dGTP. ATP + dGDP <=> ADP + dGTP (R01857, EC 2.7.4.6). Catalysed by nucleoside-diphosphate kinase: S4054249_03985.
(5) New starting compound: CDP => dCDP. dCDP + Thioredoxin disulfide + H2O <=> Thioredoxin + CDP (R02024, EC 1.17.4.1). Catalysed by ribonucleoside-diphosphate reductase alpha chain: S4054249_09470; ribonucleoside-diphosphate reductase beta chain: S4054249_10750.
(6) dCDP => dCTP. ATP + dCDP <=> ADP + dCTP (R02326, EC 2.7.4.6). Catalysed by nucleoside-diphosphate kinase: S4054249_03985.
(7) New starting compound: UDP => dUDP. dUDP + Thioredoxin disulfide + H2O <=> Thioredoxin + UDP (R02018, EC 1.17.4.1). Catalysed by ribonucleoside-diphosphate reductase alpha chain: S4054249_09470; ribonucleoside-diphosphate reductase beta chain: S4054249_10750.
(8) dUDP => dUTP. ATP + dUDP <=> ADP + dUTP (R02331, EC 2.7.4.6). Catalysed by nucleoside-diphosphate kinase: S4054249_03985.

Reaction sequence 5 (genes listed for only part of it)
(1) AMP => IMP. Reaction R00181. No gene is listed for this step.
(2) IMP => Inosine. IMP + H2O <=> Inosine + Orthophosphate (R01126, EC 3.1.3.5, 3.1.3.-). Catalysed by 5'/3'-nucleotidase: S4054249_04460; 5'-nucleotidase / UDP-sugar diphosphatase: ushA (S4054249_21875); GMP/IMP 5'-nucleotidase: S4054249_00705.
(3) From the substrate of step 1: AMP => Adenosine. AMP + H2O <=> Adenosine + Orthophosphate (R00183, EC 3.1.3.5). Catalysed by 5'/3'-nucleotidase: S4054249_04460; 5'-nucleotidase / UDP-sugar diphosphatase: ushA.
(4) Adenosine => Inosine. Adenosine + H2O <=> Inosine + Ammonia (R01560, EC 3.5.4.4). Catalysed by adenosine deaminase: S4054249_20125; purine-nucleoside/S-methyl-5'-thioadenosine phosphorylase / adenosine deaminase: S4054249_15905.
(5) Inosine <=> Hypoxanthine. Inosine + Orthophosphate <=> Hypoxanthine + alpha-D-Ribose 1-phosphate (R01863, EC 2.4.2.1). Catalysed by purine-nucleoside phosphorylase: deoD (S4054249_24740); purine-nucleoside/S-methyl-5'-thioadenosine phosphorylase / adenosine deaminase: S4054249_15905.
(6) Hypoxanthine => Xanthine. Reaction R01768 or R01769. No gene is listed for this step.
(7) Xanthine => Urate. Reaction R02103 or R02107. No gene is listed for this step.

Reaction sequence 6 (genes listed for only part of it)
(1) GMP => Guanosine. GMP + H2O <=> Guanosine + Orthophosphate (R01227, EC 3.1.3.5, 3.1.3.-). Catalysed by 5'/3'-nucleotidase: S4054249_04460; 5'-nucleotidase / UDP-sugar diphosphatase: ushA; GMP/IMP 5'-nucleotidase: S4054249_00705.
(2) Guanosine <=> Guanine. Guanosine + Orthophosphate <=> Guanine + alpha-D-Ribose 1-phosphate (R02147, EC 2.4.2.1). Catalysed by purine-nucleoside phosphorylase: deoD; purine-nucleoside/S-methyl-5'-thioadenosine phosphorylase / adenosine deaminase: S4054249_15905.
(3) Guanine => Xanthine. Reaction R01676. No gene is listed for this step.
(4) Xanthine => Urate. Reaction R02103 or R02107. No gene is listed for this step.

Further reactions
* Urate => 5-Hydroxyisourate. Urate + NADH + H+ + Oxygen <=> 5-Hydroxyisourate + NAD+ + H2O (R09514, EC 1.14.13.113). Catalysed by FAD-dependent urate hydroxylase: S4054249_07360.
* D-Ribose 5-phosphate => 5-Phospho-alpha-D-ribose 1-diphosphate. ATP + D-Ribose 5-phosphate <=> AMP + 5-Phospho-alpha-D-ribose 1-diphosphate (R01049, EC 2.7.6.1). Catalysed by ribose-phosphate pyrophosphokinase: S4054249_17720.
* 1-(5'-Phosphoribosyl)-5-amino-4-imidazolecarboxamide <=> 5-Amino-4-imidazolecarboxyamide. 1-(5'-Phosphoribosyl)-5-amino-4-imidazolecarboxamide + Diphosphate <=> 5-Amino-4-imidazolecarboxyamide + 5-Phospho-alpha-D-ribose 1-diphosphate (R04378, EC 2.4.2.7). Catalysed by adenine phosphoribosyltransferase: S4054249_14905.
* AMP => Adenine. AMP + H2O <=> Adenine + D-Ribose 5-phosphate (R00182, EC 3.2.2.4). Catalysed by pyrimidine/purine-5'-nucleotide nucleosidase: S4054249_22230.
* Adenine <=> Deoxyadenosine. Deoxyadenosine + Orthophosphate <=> Adenine + 2-Deoxy-D-ribose 1-phosphate (R02557, EC 2.4.2.1). Catalysed by purine-nucleoside phosphorylase: deoD.
* dAMP <=> dADP. ATP + dAMP <=> ADP + dADP (R01547, EC 2.7.4.3). Catalysed by adenylate kinase: S4054249_12270.
* dAMP <=> Deoxyadenosine. dAMP + H2O <=> Deoxyadenosine + Orthophosphate (R02088, EC 3.1.3.5). Catalysed by 5'/3'-nucleotidase: S4054249_04460; 5'-nucleotidase / UDP-sugar diphosphatase: ushA.
* Deoxyadenosine => Deoxyinosine. Deoxyadenosine + H2O <=> Deoxyinosine + Ammonia (R02556, EC 3.5.4.4). Catalysed by adenosine deaminase: S4054249_20125.
* Deoxyinosine <=> Hypoxanthine. Deoxyinosine + Orthophosphate <=> Hypoxanthine + 2-Deoxy-D-ribose 1-phosphate (R02748, EC 2.4.2.1). Catalysed by purine-nucleoside phosphorylase: deoD.
* AMP <=> Adenine. AMP + Diphosphate <=> Adenine + 5-Phospho-alpha-D-ribose 1-diphosphate (R00190, EC 2.4.2.7). Catalysed by adenine phosphoribosyltransferase: S4054249_14905.
* Inosine <=> IMP. ATP + Inosine <=> ADP + IMP (R01131, EC 2.7.1.73). Catalysed by inosine kinase: S4054249_04660.
* Adenosine <=> Adenine. Adenosine + Orthophosphate <=> Adenine + alpha-D-Ribose 1-phosphate (R01561, EC 2.4.2.1). Catalysed by purine-nucleoside phosphorylase: deoD; purine-nucleoside/S-methyl-5'-thioadenosine phosphorylase / adenosine deaminase: S4054249_15905.
* Xanthosine 5'-phosphate => Xanthosine. Xanthosine 5'-phosphate + H2O <=> Xanthosine + Orthophosphate (R02719, EC 3.1.3.5). Catalysed by 5'/3'-nucleotidase: S4054249_04460; 5'-nucleotidase / UDP-sugar diphosphatase: ushA.
* Xanthosine <=> Xanthine. Xanthosine + Orthophosphate <=> Xanthine + alpha-D-Ribose 1-phosphate (R02297, EC 2.4.2.1). Catalysed by purine-nucleoside phosphorylase: deoD.
* P1,P4-Bis(5'-adenosyl)tetraphosphate => ADP. P1,P4-Bis(5'-adenosyl)tetraphosphate + H2O <=> 2 ADP (R00125, EC 3.6.1.41). Catalysed by bis(5'-nucleosyl)-tetraphosphatase (symmetrical): S4054249_05720.
* ATP => AMP. ATP + H2O <=> AMP + Diphosphate (R00087, EC 3.6.1.9). Catalysed by nucleoside triphosphate diphosphatase: mazG (S4054249_16810).
* ATP => 3',5'-Cyclic AMP. ATP <=> 3',5'-Cyclic AMP + Diphosphate (R00089, EC 4.6.1.1). Catalysed by adenylate cyclase: S4054249_20895, S4054249_12355.
* 3',5'-Cyclic AMP => AMP. 3',5'-Cyclic AMP + H2O <=> AMP (R00191, EC 3.1.4.53). Catalysed by 3',5'-cyclic-AMP phosphodiesterase: S4054249_04630.
* GMP <=> Guanosine. ATP + Guanosine <=> ADP + GMP (R01228, EC 2.7.1.73). Catalysed by inosine kinase: S4054249_04660.
* dGTP => dGMP. dGTP + H2O <=> dGMP + Diphosphate (R01855, EC 3.6.1.-). Catalysed by XTP/dITP diphosphohydrolase: S4054249_04530, S4054249_13330.
* dGMP <=> Deoxyguanosine. dGMP + H2O <=> Deoxyguanosine + Orthophosphate (R01968, EC 3.1.3.5). Catalysed by 5'/3'-nucleotidase: S4054249_04460; 5'-nucleotidase / UDP-sugar diphosphatase: ushA.
* dGMP <=> dGDP. ATP + dGMP <=> ADP + dGDP (R02090, EC 2.7.4.8). Catalysed by guanylate kinase: S4054249_03385.
* N6-Succino-2-amino-2'-deoxyadenylate => dZMP. N6-Succino-2-amino-2'-deoxyadenylate <=> dZMP + Fumarate (R12851, EC 4.3.2.2). Catalysed by adenylosuccinate lyase: S4054249_09365.
* dZMP => dZDP. dZMP + ATP <=> dZDP + ADP (R12852, EC 2.7.4.8). Catalysed by guanylate kinase: S4054249_03385.
* dZDP => dZTP. dZDP + ATP <=> dZTP + ADP (R12853, EC 2.7.4.6). Catalysed by nucleoside-diphosphate kinase: S4054249_03985.
* Deoxyguanosine <=> Guanine. Deoxyguanosine + Orthophosphate <=> Guanine + 2-Deoxy-D-ribose 1-phosphate (R01969, EC 2.4.2.1). Catalysed by purine-nucleoside phosphorylase: deoD.
* dGTP => Deoxyguanosine. dGTP + H2O <=> Deoxyguanosine + Triphosphate (R01856, EC 3.1.5.1). Catalysed by dGTPase: S4054249_21495, S4054249_07090.
* GTP => GMP. GTP + H2O <=> GMP + Diphosphate (R00426, EC 3.6.1.9). Catalysed by nucleoside triphosphate diphosphatase: mazG.
* GTP => Guanosine 3'-diphosphate 5'-triphosphate. ATP + GTP <=> AMP + Guanosine 3'-diphosphate 5'-triphosphate (R00429, EC 2.7.6.5). Catalysed by GTP pyrophosphokinase: relA (S4054249_16815); GTP diphosphokinase / guanosine-3',5'-bis(diphosphate) 3'-diphosphatase: S4054249_03375.
* Guanosine 3'-diphosphate 5'-triphosphate <=> Guanosine 3',5'-bis(diphosphate). Guanosine 3'-diphosphate 5'-triphosphate + H2O <=> Guanosine 3',5'-bis(diphosphate) + Orthophosphate (R03409, EC 3.6.1.11, 3.6.1.40). Catalysed by exopolyphosphatase / guanosine-5'-triphosphate,3'-diphosphate pyrophosphatase: S4054249_20055, S4054249_18245.
* Guanosine 3',5'-bis(diphosphate) <=> GDP. Guanosine 3',5'-bis(diphosphate) + H2O <=> GDP + Diphosphate (R00336, EC 3.1.7.2). Catalysed by GTP diphosphokinase / guanosine-3',5'-bis(diphosphate) 3'-diphosphatase: S4054249_03375.
* GTP => 3',5'-Cyclic GMP. GTP <=> 3',5'-Cyclic GMP + Diphosphate (R00434, EC 4.6.1.1). Catalysed by adenylate cyclase: S4054249_20895, S4054249_12355.
* ITP => IDP. ITP + H2O <=> IDP + Orthophosphate (R00719, EC 3.6.1.73). Catalysed by inosine/xanthosine triphosphatase: S4054249_19390.
* IDP <=> ITP. ATP + IDP <=> ADP + ITP (R00722, EC 2.7.4.6). Catalysed by nucleoside-diphosphate kinase: S4054249_03985.
* ITP => IMP. ITP + H2O <=> IMP + Diphosphate (R00720, EC 3.6.1.66). Catalysed by XTP/dITP diphosphohydrolase: S4054249_04530, S4054249_13330; nucleoside triphosphate diphosphatase: mazG.
* ADP-ribose => D-Ribose 5-phosphate. ADP-ribose + H2O <=> AMP + D-Ribose 5-phosphate (R01054, EC 3.6.1.13, 3.6.1.-). Catalysed by ADP-ribose diphosphatase: S4054249_04620; ADP compounds hydrolase: S4054249_00710.
* alpha-D-Ribose 1-phosphate <=> D-Ribose 5-phosphate (R01057, EC 5.4.2.2, 5.4.2.7). Catalysed by phosphoglucomutase: S4054249_11790; phosphopentomutase: S4054249_24735.
* XTP => Xanthosine 5'-phosphate. XTP + H2O <=> Xanthosine 5'-phosphate + Diphosphate (R02720, EC 3.6.1.66). Catalysed by XTP/dITP diphosphohydrolase: S4054249_04530, S4054249_13330.
* dIDP <=> dITP. ATP + dIDP <=> ADP + dITP (R03530, EC 2.7.4.6). Catalysed by nucleoside-diphosphate kinase: S4054249_03985.
* dITP => 2'-Deoxyinosine 5'-phosphate. dITP + H2O <=> 2'-Deoxyinosine 5'-phosphate + Diphosphate (R03531, EC 3.6.1.66). Catalysed by XTP/dITP diphosphohydrolase: S4054249_04530, S4054249_13330.
* 2',3'-Cyclic AMP => 3'-AMP. 2',3'-Cyclic AMP + H2O <=> 3'-AMP (R03537, EC 3.1.4.16). Catalysed by 2',3'-cyclic-nucleotide 2'-phosphodiesterase / 3'-nucleotidase: S4054249_02950.
* 3'-AMP => Adenosine. 3'-AMP + H2O <=> Adenosine + Orthophosphate (R01562, EC 3.1.3.6). Catalysed by 2',3'-cyclic-nucleotide 2'-phosphodiesterase / 3'-nucleotidase: S4054249_02950; 5'/3'-nucleotidase: S4054249_04460.
* 2',3'-Cyclic GMP => Guanosine 3'-phosphate. 2',3'-Cyclic GMP + H2O <=> Guanosine 3'-phosphate (R05135, EC 3.1.4.16). Catalysed by 2',3'-cyclic-nucleotide 2'-phosphodiesterase / 3'-nucleotidase: S4054249_02950.
* Guanosine 3'-phosphate => Guanosine. Guanosine 3'-phosphate + H2O <=> Guanosine + Orthophosphate (R02148, EC 3.1.3.6). Catalysed by 2',3'-cyclic-nucleotide 2'-phosphodiesterase / 3'-nucleotidase: S4054249_02950; 5'/3'-nucleotidase: S4054249_04460.
* Sulfate => Adenylyl sulfate. ATP + Sulfate <=> Diphosphate + Adenylyl sulfate (R00529, EC 2.7.7.4). Catalysed by sulfate adenylyltransferase subunit 1: S4054249_19620; sulfate adenylyltransferase subunit 2: S4054249_19615.
* Adenylyl sulfate => 3'-Phosphoadenylyl sulfate. ATP + Adenylyl sulfate <=> ADP + 3'-Phosphoadenylyl sulfate (R00509, EC 2.7.1.25). Catalysed by adenylylsulfate kinase: S4054249_19630.

This pathway is Purine metabolism - Pseudoalteromonas luteoviolacea.
KEGG pathway plz00230
Class: Metabolism > Nucleotide metabolism

Modules complete in this genome
* De novo purine biosynthesis, PRPP + glutamine => IMP (M00048)
* Adenine ribonucleotide biosynthesis, IMP => ADP,ATP (M00049)
* Guanine ribonucleotide biosynthesis, IMP => GDP,GTP (M00050)
* Deoxyribonucleotide biosynthesis, ADP/GDP/CDP/UDP => dATP/dGTP/dCTP/dUTP (M00053)
* PRPP biosynthesis, ribose-5P => PRPP (M00005)
